Phosphatidylethanolamine biosynthesis in Drosophila busckii

Class: Phospholipid metabolism. Proteins placed by automatic annotation (unreviewed entries).

Sub-pathway: phosphatidylethanolamine from CDP-diacylglycerol
Step 2 of 2: phosphatidylserine decarboxylase (EC 4.1.1.65). Genes: Dbus_chr3Rg2190 (A0A0M4EP02)
  a 1,2-diacyl-sn-glycero-3-phospho-L-serine + H(+) = a 1,2-diacyl-sn-glycero-3-phosphoethanolamine + CO2 [RHEA:20828]

Not placed at a step:
Other members. Genes: Dbus_chr2Lg489 (A0A0M4E056)
